Organism: Escovopsis weberi. Proteins placed by automatic annotation (unreviewed entries).

Sub-pathway: L-glutamate from 2-oxoglutarate and L-glutamine (NAD(+) route)
Step 1 of 1: glutamate synthase (NADH) (EC 1.4.1.14). Genes: ESCO_001761 (A0A0M8N0H7)
  2 L-glutamate + NAD(+) = L-glutamine + 2-oxoglutarate + NADH + H(+) [RHEA:13753]

Pathway: L-glutamate biosynthesis via GLT pathway (amino-acid biosynthesis) in Escovopsis weberi.
